Propanoyl-CoA degradation in Novosphingobium silvae

Class: Metabolic intermediate metabolism. Proteins placed by automatic annotation (unreviewed entries).

Sub-pathway: succinyl-CoA from propanoyl-CoA
Step 1 of 3: propionyl-CoA carboxylase (EC 6.4.1.3). Genes: GR702_21195 (A0A7X4GKG9), GR702_10360 (A0A7X4K7F7)
  propanoyl-CoA + hydrogencarbonate + ATP = (S)-methylmalonyl-CoA + ADP + phosphate + H(+) [RHEA:23720]
